Organism: Monoraphidium neglectum. Proteins placed by automatic annotation (unreviewed entries).

Sub-pathway: riboflavin from 2-hydroxy-3-oxobutyl phosphate and 5-amino-6-(D-ribitylamino)uracil
Step 1 of 2: 6,7-dimethyl-8-ribityllumazine synthase (EC 2.5.1.78). Genes: MNEG_1727 (A0A0D2LIH2)
  (2S)-2-hydroxy-3-oxobutyl phosphate + 5-amino-6-(D-ribitylamino)uracil = 6,7-dimethyl-8-(1-D-ribityl)lumazine + phosphate + 2 H2O + H(+) [RHEA:26152]

Not placed at a step:
Other members. Genes: MNEG_0021 (A0A0D2KCZ3), MNEG_3155 (A0A0D2MWF4)

Pathway: riboflavin biosynthesis (cofactor biosynthesis) in Monoraphidium neglectum.
